Organism: Haloferula luteola. Proteins placed by automatic annotation (unreviewed entries).

Member: enoyl-[acyl-carrier-protein] reductase (NADH) (EC 1.3.1.9); trans-2-enoyl-CoA reductase (NAD(+)) (EC 1.3.1.44). Genes: fabV (HNR46_002418, A0A840V2F9)
  a 2,3-saturated acyl-[ACP] + NAD(+) = a (2E)-enoyl-[ACP] + NADH + H(+) [RHEA:10240]
  a 2,3-saturated acyl-CoA + NAD(+) = a (2E)-enoyl-CoA + NADH + H(+) [RHEA:18177]
Member: beta-ketoacyl-[acyl-carrier-protein] synthase III (EC 2.3.1.180). Genes: fabH (HNR46_000977, A0A840VAD5)
  malonyl-[ACP] + acetyl-CoA + H(+) = 3-oxobutanoyl-[ACP] + CO2 + CoA [RHEA:12080]
Member: 3-oxoacyl-[acyl-carrier-protein] reductase (EC 1.1.1.100). Genes: HNR46_002408 (A0A840V2E9)
  a (3R)-hydroxyacyl-[ACP] + NADP(+) = a 3-oxoacyl-[ACP] + NADPH + H(+) [RHEA:17397]
Member: beta-ketoacyl-[acyl-carrier-protein] synthase I (EC 2.3.1.41); beta-ketoacyl-[acyl-carrier-protein] synthase II (EC 2.3.1.179). Genes: HNR46_000253 (A0A840UW71)
  a fatty acyl-[ACP] + malonyl-[ACP] + H(+) = a 3-oxoacyl-[ACP] + holo-[ACP] + CO2 [RHEA:22836]
  (9Z)-hexadecenoyl-[ACP] + malonyl-[ACP] + H(+) = 3-oxo-(11Z)-octadecenoyl-[ACP] + holo-[ACP] + CO2 [RHEA:55040]
Other members. Genes: HNR46_002786 (A0A840VFF0), acpP (HNR46_003970, A0A840VIU6)

Pathway: fatty acid biosynthesis (lipid metabolism) in Haloferula luteola.
